# Carbohydrate metabolism > nucleotide sugar biosynthesis > GDP-D-mannose biosynthesis > GDP-D-mannose pyrophosphorylase (VTC1)

Organism: Glycine max
Source: MapMan bin assignment (MapMan store resource 533)

Genes assigned to this bin (4):
GMP1, LOC100818016, GMP2, LOC100808375

Identifier: 3.13.1.1
Parent bin: Carbohydrate metabolism > nucleotide sugar biosynthesis > GDP-D-mannose biosynthesis
